Glycerolipid metabolism in Podargus strigoides

Class: Lipid metabolism. Proteins placed by automatic annotation (unreviewed entries).

Member: diacylglycerol kinase (ATP) (EC 2.7.1.107). Genes: Dgkb (PODSTR_R03346, A0A7L4GGA9)
  a 1,2-diacyl-sn-glycerol + ATP = a 1,2-diacyl-sn-glycero-3-phosphate + ADP + H(+) [RHEA:10272]
  1,2-di-(9Z-octadecenoyl)-sn-glycerol + ATP = 1,2-di-(9Z-octadecenoyl)-sn-glycero-3-phosphate + ADP + H(+) [RHEA:40327]
  1-octadecanoyl-2-(5Z,8Z,11Z,14Z-eicosatetraenoyl)-sn-glycerol + ATP = 1-octadecanoyl-2-(5Z,8Z,11Z,14Z-eicosatetraenoyl)-sn-glycero-3-phosphate + ADP + H(+) [RHEA:40323]
  1,2-didecanoyl-sn-glycerol + ATP = 1,2-didecanoyl-sn-glycero-3-phosphate + ADP + H(+) [RHEA:43428]
Member: diacylglycerol kinase (ATP) (EC 2.7.1.107); alkylglycerol kinase (EC 2.7.1.93). Genes: Dgkz (PODSTR_R08653, A0A7L4HFK0)
  a 1,2-diacyl-sn-glycerol + ATP = a 1,2-diacyl-sn-glycero-3-phosphate + ADP + H(+) [RHEA:10272]
  1,2-di-(9Z-octadecenoyl)-sn-glycerol + ATP = 1,2-di-(9Z-octadecenoyl)-sn-glycero-3-phosphate + ADP + H(+) [RHEA:40327]
  1-octadecanoyl-2-(5Z,8Z,11Z,14Z-eicosatetraenoyl)-sn-glycerol + ATP = 1-octadecanoyl-2-(5Z,8Z,11Z,14Z-eicosatetraenoyl)-sn-glycero-3-phosphate + ADP + H(+) [RHEA:40323]
  1,2-didecanoyl-sn-glycerol + ATP = 1,2-didecanoyl-sn-glycero-3-phosphate + ADP + H(+) [RHEA:43428]
  1-O-hexadecyl-sn-glycerol + ATP = 1-O-hexadecyl-sn-glycero-3-phosphate + ADP + H(+) [RHEA:41672]
  1-O-alkyl-2-acyl-sn-glycerol + ATP = 1-O-alkyl-2-acyl-sn-glycero-3-phosphate + ADP + H(+) [RHEA:44072]
  1-O-hexadecyl-2-acetyl-sn-glycerol + ATP = 1-O-hexadecyl-2-acetyl-sn-glycero-3-phosphate + ADP + H(+) [RHEA:41676]
  a 1-O-alkyl-sn-glycerol + ATP = a 1-O-alkyl-sn-glycero-3-phosphate + ADP + H(+) [RHEA:16937]
  1-O-hexadecyl-2-(5Z,8Z,11Z,14Z-eicosatetraenoyl)-sn-glycerol + ATP = 1-O-hexadecyl-2-(5Z,8Z,11Z,14Z-eicosatetraenoyl)-sn-glycero-3-phosphate + ADP + H(+) [RHEA:40403]
  1-hexadecanoyl-2-(9Z-octadecenoyl)-sn-glycerol + ATP = 1-hexadecanoyl-2-(9Z-octadecenoyl)-sn-glycero-3-phosphate + ADP + H(+) [RHEA:43416]
  1-O-hexadecyl-2-(9Z-octadecenoyl)-sn-glycerol + ATP = 1-O-hexadecyl-2-(9Z-octadecenoyl)-sn-glycero-3-phosphate + ADP + H(+) [RHEA:40407]
  1-eicosanoyl-2-(5Z,8Z,11Z,14Z)-eicosatetraenoyl-sn-glycerol + ATP = 1-eicosanoyl-2-(5Z,8Z,11Z,14Z)-eicosatetraenoyl-sn-glycero-3-phosphate + ADP + H(+) [RHEA:40331]
  1-hexadecanoyl-2-(5Z,8Z,11Z,14Z-eicosatetraenoyl)-sn-glycerol + ATP = 1-hexadecanoyl-2-(5Z,8Z,11Z,14Z-eicosatetraenoyl)-sn-glycero-3-phosphate + ADP + H(+) [RHEA:40335]
  1,2-di-(5Z,8Z,11Z,14Z)-eicosatetraenoyl-sn-glycerol + ATP = 1,2-di-(5Z,8Z,11Z,14Z)-eicosatetraenoyl-sn-glycero-3-phosphate + ADP + H(+) [RHEA:40351]
  1-octadecanoyl-2-(9Z-octadecenoyl)-sn-glycerol + ATP = 1-octadecanoyl-2-(9Z-octadecenoyl)-sn-glycero-3-phosphate + ADP + H(+) [RHEA:43424]
  1-octadecanoyl-2-(4Z,7Z,10Z,13Z,16Z,19Z-docosahexaenoyl)-sn-glycerol + ATP = 1-octadecanoyl-2-(4Z,7Z,10Z,13Z,16Z,19Z-docosahexaenoyl)-sn-glycero-3-phosphate + ADP + H(+) [RHEA:40359]
  1,2-ditetradecanoyl-sn-glycerol + ATP = 1,2-ditetradecanoyl-sn-glycero-3-phosphate + ADP + H(+) [RHEA:43444]
  1-(9Z-octadecenoyl)-2-hexadecanoyl-sn-glycerol + ATP = 1-(9Z)-octadecenoyl-2-hexadecanoyl-sn-glycero-3-phosphate + ADP + H(+) [RHEA:43420]
Member: diacylglycerol kinase (ATP) (EC 2.7.1.107). Genes: Dgke (PODSTR_R10673, A0A7L4GN19)
  a 1,2-diacyl-sn-glycerol + ATP = a 1,2-diacyl-sn-glycero-3-phosphate + ADP + H(+) [RHEA:10272]
  1,2-di-(9Z-octadecenoyl)-sn-glycerol + ATP = 1,2-di-(9Z-octadecenoyl)-sn-glycero-3-phosphate + ADP + H(+) [RHEA:40327]
  1-octadecanoyl-2-(9Z,12Z)-octadecadienoyl-sn-glycerol + ATP = 1-octadecanoyl-2-(9Z,12Z-octadecadienoyl)-sn-glycero-3-phosphate + ADP + H(+) [RHEA:40339]
  1-hexadecanoyl-2-(5Z,8Z,11Z,14Z-eicosatetraenoyl)-sn-glycerol + ATP = 1-hexadecanoyl-2-(5Z,8Z,11Z,14Z-eicosatetraenoyl)-sn-glycero-3-phosphate + ADP + H(+) [RHEA:40335]
  1-eicosanoyl-2-(5Z,8Z,11Z,14Z)-eicosatetraenoyl-sn-glycerol + ATP = 1-eicosanoyl-2-(5Z,8Z,11Z,14Z)-eicosatetraenoyl-sn-glycero-3-phosphate + ADP + H(+) [RHEA:40331]
  1,2-di-(5Z,8Z,11Z,14Z)-eicosatetraenoyl-sn-glycerol + ATP = 1,2-di-(5Z,8Z,11Z,14Z)-eicosatetraenoyl-sn-glycero-3-phosphate + ADP + H(+) [RHEA:40351]
  1,2-di-(9Z,12Z-octadecadienoyl)-sn-glycerol + ATP = 1,2-di-(9Z,12Z-octadecadienoyl)-sn-glycero-3-phosphate + ADP + H(+) [RHEA:40355]
Member: diacylglycerol kinase (ATP) (EC 2.7.1.107). Genes: Dgkh (PODSTR_R08228, A0A7L4GGX2), Dgkd_0 (PODSTR_R04653, A0A7L4GL43), Dgkd_1 (PODSTR_R11883, A0A7L4HAY1)
  1,2-di-(9Z-octadecenoyl)-sn-glycerol + ATP = 1,2-di-(9Z-octadecenoyl)-sn-glycero-3-phosphate + ADP + H(+) [RHEA:40327]
  a 1,2-diacyl-sn-glycerol + ATP = a 1,2-diacyl-sn-glycero-3-phosphate + ADP + H(+) [RHEA:10272]
